AGORA2 Clostridiales incertae sedis nov ERR1022419: Transport, extracellular (part 2 of 2)
Organism: Clostridiales incertae sedis nov ERR1022419
105 reactions and 149 genes.

50. Glycyl-L-phenylalanine transport via ABC system
   ATP [cytosol] + Glycylphenylalanine [extracellular space] + H2O [cytosol] -> ADP [cytosol] + Glycylphenylalanine [cytosol] + H+ [cytosol] + phosphate [cytosol]
   Genes: (Clostridiales_incertae_sedis_nov_ERR1022419.RAST.CDS.3909 or Clostridiales_incertae_sedis_nov_ERR1022419.RAST.CDS.2236 or Clostridiales_incertae_sedis_nov_ERR1022419.RAST.CDS.806) or (Clostridiales_incertae_sedis_nov_ERR1022419.RAST.CDS.802 or Clostridiales_incertae_sedis_nov_ERR1022419.RAST.CDS.803) or Clostridiales_incertae_sedis_nov_ERR1022419.RAST.CDS.4193
   MetaNetX MNXR29610

51. Glycyl-L-proline transport via ABC system
   ATP [cytosol] + Glycylproline [extracellular space] + H2O [cytosol] -> ADP [cytosol] + Glycylproline [cytosol] + H+ [cytosol] + phosphate [cytosol]
   Genes: (Clostridiales_incertae_sedis_nov_ERR1022419.RAST.CDS.2236 or Clostridiales_incertae_sedis_nov_ERR1022419.RAST.CDS.3909 or Clostridiales_incertae_sedis_nov_ERR1022419.RAST.CDS.806) or (Clostridiales_incertae_sedis_nov_ERR1022419.RAST.CDS.803 or Clostridiales_incertae_sedis_nov_ERR1022419.RAST.CDS.802) or Clostridiales_incertae_sedis_nov_ERR1022419.RAST.CDS.4193
   MetaNetX MNXR27780

52. Glycyl-L-tyrosine transport via ABC system
   ATP [cytosol] + Glycyl-L-tyrosine [extracellular space] + H2O [cytosol] -> ADP [cytosol] + Glycyl-L-tyrosine [cytosol] + H+ [cytosol] + phosphate [cytosol]
   Genes: (Clostridiales_incertae_sedis_nov_ERR1022419.RAST.CDS.2236 or Clostridiales_incertae_sedis_nov_ERR1022419.RAST.CDS.3909 or Clostridiales_incertae_sedis_nov_ERR1022419.RAST.CDS.806) or (Clostridiales_incertae_sedis_nov_ERR1022419.RAST.CDS.803 or Clostridiales_incertae_sedis_nov_ERR1022419.RAST.CDS.802) or Clostridiales_incertae_sedis_nov_ERR1022419.RAST.CDS.4193
   MetaNetX MNXR29611

53. glycine reversible transport via sodium symport
   Glycine [extracellular space] + Sodium [extracellular space] <-> Glycine [cytosol] + Sodium [cytosol]
   Genes: Clostridiales_incertae_sedis_nov_ERR1022419.RAST.CDS.923
   MetaNetX MNXR2779

54. H2O Transport via Diffusion
   H2O [extracellular space] <-> H2O [cytosol]
   Genes: Clostridiales_incertae_sedis_nov_ERR1022419.RAST.CDS.1602
   MetaNetX MNXR98641

55. Heme transport via ABC system, EC 3.6.3.41
   ATP [cytosol] + H2O [cytosol] + Protoheme [extracellular space] -> ADP [cytosol] + H+ [cytosol] + Protoheme [cytosol] + phosphate [cytosol]
   MetaNetX MNXR76153

56. Mercury (Hg+2) ABC transporter
   ATP [cytosol] + H2O [cytosol] + Hg2+ [cytosol] -> ADP [cytosol] + H+ [cytosol] + Hg2+ [extracellular space] + phosphate [cytosol]
   Genes: Clostridiales_incertae_sedis_nov_ERR1022419.RAST.CDS.3577 or Clostridiales_incertae_sedis_nov_ERR1022419.RAST.CDS.4135 or Clostridiales_incertae_sedis_nov_ERR1022419.RAST.CDS.1820
   MetaNetX MNXR2956

57. L-isoleucine transport via ABC system
   ATP [cytosol] + H2O [cytosol] + L-isoleucine [extracellular space] -> ADP [cytosol] + H+ [cytosol] + L-isoleucine [cytosol] + phosphate [cytosol]
   Genes: Clostridiales_incertae_sedis_nov_ERR1022419.RAST.CDS.3173
   MetaNetX MNXR3094

58. L-isoleucine reversible transport via proton symport
   H+ [extracellular space] + L-isoleucine [extracellular space] <-> H+ [cytosol] + L-isoleucine [cytosol]
   Genes: Clostridiales_incertae_sedis_nov_ERR1022419.RAST.CDS.1806 or Clostridiales_incertae_sedis_nov_ERR1022419.RAST.CDS.264
   MetaNetX MNXR3095

59. L-leucine transport via ABC system
   ATP [cytosol] + H2O [cytosol] + L-leucine [extracellular space] -> ADP [cytosol] + H+ [cytosol] + L-leucine [cytosol] + phosphate [cytosol]
   Genes: Clostridiales_incertae_sedis_nov_ERR1022419.RAST.CDS.3173
   MetaNetX MNXR3222

60. L-leucine reversible transport via proton symport
   H+ [extracellular space] + L-leucine [extracellular space] <-> H+ [cytosol] + L-leucine [cytosol]
   Genes: Clostridiales_incertae_sedis_nov_ERR1022419.RAST.CDS.1806 or Clostridiales_incertae_sedis_nov_ERR1022419.RAST.CDS.264
   MetaNetX MNXR3223

61. L-methionyl-L-alanine transport via ABC system
   ATP [cytosol] + H2O [cytosol] + L-methionyl-L-alanine [extracellular space] -> ADP [cytosol] + H+ [cytosol] + L-methionyl-L-alanine [cytosol] + phosphate [cytosol]
   Genes: (Clostridiales_incertae_sedis_nov_ERR1022419.RAST.CDS.2236 or Clostridiales_incertae_sedis_nov_ERR1022419.RAST.CDS.3909 or Clostridiales_incertae_sedis_nov_ERR1022419.RAST.CDS.806) or (Clostridiales_incertae_sedis_nov_ERR1022419.RAST.CDS.803 or Clostridiales_incertae_sedis_nov_ERR1022419.RAST.CDS.802) or Clostridiales_incertae_sedis_nov_ERR1022419.RAST.CDS.4193
   MetaNetX MNXR79907

62. L-methionine transport via ABC system
   ATP [cytosol] + H2O [cytosol] + L-methionine [extracellular space] -> ADP [cytosol] + H+ [cytosol] + L-methionine [cytosol] + phosphate [cytosol]
   Genes: Clostridiales_incertae_sedis_nov_ERR1022419.RAST.CDS.1205
   MetaNetX MNXR3503

63. manganese transport in via proton symport
   H+ [extracellular space] + Mn2+ [extracellular space] -> H+ [cytosol] + Mn2+ [cytosol]
   MetaNetX MNXR69476

64. Uptake of Nicotinic Acid
   Nicotinate [extracellular space] -> Nicotinate [cytosol]
   MetaNetX MNXR3743

65. Sodium Proton Antiporter (H:Na Is 1:1)
   H+ [extracellular space] + Sodium [cytosol] <-> H+ [cytosol] + Sodium [extracellular space]
   Genes: Clostridiales_incertae_sedis_nov_ERR1022419.RAST.CDS.3536 or Clostridiales_incertae_sedis_nov_ERR1022419.RAST.CDS.3537 or Clostridiales_incertae_sedis_nov_ERR1022419.RAST.CDS.202 or Clostridiales_incertae_sedis_nov_ERR1022419.RAST.CDS.2710 or Clostridiales_incertae_sedis_nov_ERR1022419.RAST.CDS.159 or Clostridiales_incertae_sedis_nov_ERR1022419.RAST.CDS.1521 or Clostridiales_incertae_sedis_nov_ERR1022419.RAST.CDS.159 or ((Clostridiales_incertae_sedis_nov_ERR1022419.RAST.CDS.3111 or Clostridiales_incertae_sedis_nov_ERR1022419.RAST.CDS.4231 or Clostridiales_incertae_sedis_nov_ERR1022419.RAST.CDS.3030 or Clostridiales_incertae_sedis_nov_ERR1022419.RAST.CDS.2016 or Clostridiales_incertae_sedis_nov_ERR1022419.RAST.CDS.123 or Clostridiales_incertae_sedis_nov_ERR1022419.RAST.CDS.3037 or Clostridiales_incertae_sedis_nov_ERR1022419.RAST.CDS.4213 or Clostridiales_incertae_sedis_nov_ERR1022419.RAST.CDS.3538 or Clostridiales_incertae_sedis_nov_ERR1022419.RAST.CDS.1927 or Clostridiales_incertae_sedis_nov_ERR1022419.RAST.CDS.988 or Clostridiales_incertae_sedis_nov_ERR1022419.RAST.CDS.3014 or Clostridiales_incertae_sedis_nov_ERR1022419.RAST.CDS.345 or Clostridiales_incertae_sedis_nov_ERR1022419.RAST.CDS.460 or Clostridiales_incertae_sedis_nov_ERR1022419.RAST.CDS.1410 or Clostridiales_incertae_sedis_nov_ERR1022419.RAST.CDS.26 or Clostridiales_incertae_sedis_nov_ERR1022419.RAST.CDS.950 or Clostridiales_incertae_sedis_nov_ERR1022419.RAST.CDS.4240) and (Clostridiales_incertae_sedis_nov_ERR1022419.RAST.CDS.3182 or Clostridiales_incertae_sedis_nov_ERR1022419.RAST.CDS.1712 or Clostridiales_incertae_sedis_nov_ERR1022419.RAST.CDS.3648 or Clostridiales_incertae_sedis_nov_ERR1022419.RAST.CDS.3167 or Clostridiales_incertae_sedis_nov_ERR1022419.RAST.CDS.367 or Clostridiales_incertae_sedis_nov_ERR1022419.RAST.CDS.447)) or (Clostridiales_incertae_sedis_nov_ERR1022419.RAST.CDS.1712 or Clostridiales_incertae_sedis_nov_ERR1022419.RAST.CDS.3648 or Clostridiales_incertae_sedis_nov_ERR1022419.RAST.CDS.3167 or Clostridiales_incertae_sedis_nov_ERR1022419.RAST.CDS.367 or Clostridiales_incertae_sedis_nov_ERR1022419.RAST.CDS.447 or Clostridiales_incertae_sedis_nov_ERR1022419.RAST.CDS.3182)
   MetaNetX MNXR101803

66. Transport of Ammonium ion, EC 3.2.1.18
   Ammonium [extracellular space] <-> Ammonium [cytosol]
   MetaNetX MNXR82602

67. nickel transport via ABC system, EC 3.6.3.24
   ATP [cytosol] + H2O [cytosol] + nickel [extracellular space] -> ADP [cytosol] + H+ [cytosol] + nickel [cytosol] + phosphate [cytosol]
   Genes: (Clostridiales_incertae_sedis_nov_ERR1022419.RAST.CDS.805 or Clostridiales_incertae_sedis_nov_ERR1022419.RAST.CDS.1727) or Clostridiales_incertae_sedis_nov_ERR1022419.RAST.CDS.2233 or Clostridiales_incertae_sedis_nov_ERR1022419.RAST.CDS.499
   MetaNetX MNXR19978

68. O2 transport in via diffusion
   O2 [extracellular space] -> O2 [cytosol]

69. Lead (Pb+2) ABC transporter
   ATP [cytosol] + H2O [cytosol] + Lead [cytosol] -> ADP [cytosol] + H+ [cytosol] + Lead [extracellular space] + phosphate [cytosol]
   Genes: Clostridiales_incertae_sedis_nov_ERR1022419.RAST.CDS.1820 or Clostridiales_incertae_sedis_nov_ERR1022419.RAST.CDS.4135 or Clostridiales_incertae_sedis_nov_ERR1022419.RAST.CDS.3577
   MetaNetX MNXR94339

70. L-phenylalanine reversible transport via proton symport
   H+ [extracellular space] + L-phenylalanine [extracellular space] <-> H+ [cytosol] + L-phenylalanine [cytosol]
   MetaNetX MNXR29122

71. phosphate transport via ABC system, EC 3.6.3.27
   ATP [cytosol] + H2O [cytosol] + phosphate [extracellular space] -> ADP [cytosol] + H+ [cytosol] + 2 phosphate [cytosol]
   Genes: Clostridiales_incertae_sedis_nov_ERR1022419.RAST.CDS.4239 or Clostridiales_incertae_sedis_nov_ERR1022419.RAST.CDS.4236 or (Clostridiales_incertae_sedis_nov_ERR1022419.RAST.CDS.2050 or Clostridiales_incertae_sedis_nov_ERR1022419.RAST.CDS.2984 or Clostridiales_incertae_sedis_nov_ERR1022419.RAST.CDS.1689 or Clostridiales_incertae_sedis_nov_ERR1022419.RAST.CDS.2920 or Clostridiales_incertae_sedis_nov_ERR1022419.RAST.CDS.2071 or Clostridiales_incertae_sedis_nov_ERR1022419.RAST.CDS.1840 or Clostridiales_incertae_sedis_nov_ERR1022419.RAST.CDS.3637 or Clostridiales_incertae_sedis_nov_ERR1022419.RAST.CDS.3573 or Clostridiales_incertae_sedis_nov_ERR1022419.RAST.CDS.3481 or Clostridiales_incertae_sedis_nov_ERR1022419.RAST.CDS.1682 or Clostridiales_incertae_sedis_nov_ERR1022419.RAST.CDS.1044 or Clostridiales_incertae_sedis_nov_ERR1022419.RAST.CDS.3079) or Clostridiales_incertae_sedis_nov_ERR1022419.RAST.CDS.4237 or Clostridiales_incertae_sedis_nov_ERR1022419.RAST.CDS.4238
   MetaNetX MNXR4293

72. PIt6b irreversible
   H+ [extracellular space] + phosphate [extracellular space] -> H+ [cytosol] + phosphate [cytosol]
   Genes: Clostridiales_incertae_sedis_nov_ERR1022419.RAST.CDS.2113 or Clostridiales_incertae_sedis_nov_ERR1022419.RAST.CDS.388

73. PIt7ir
   3 Sodium [extracellular space] + phosphate [extracellular space] -> 3 Sodium [cytosol] + phosphate [cytosol]
   Genes: Clostridiales_incertae_sedis_nov_ERR1022419.RAST.CDS.2344 or Clostridiales_incertae_sedis_nov_ERR1022419.RAST.CDS.1875 or Clostridiales_incertae_sedis_nov_ERR1022419.RAST.CDS.876

74. Diphosphate export via proton symport
   H+ [cytosol] + Diphosphate [cytosol] -> H+ [extracellular space] + Diphosphate [extracellular space]
   Genes: Clostridiales_incertae_sedis_nov_ERR1022419.RAST.CDS.2113 or Clostridiales_incertae_sedis_nov_ERR1022419.RAST.CDS.388
   MetaNetX MNXR29077

75. Na+/Proline-L Symporter
   Sodium [extracellular space] + L-proline [extracellular space] -> Sodium [cytosol] + L-proline [cytosol]
   Genes: Clostridiales_incertae_sedis_nov_ERR1022419.RAST.CDS.3545 or (Clostridiales_incertae_sedis_nov_ERR1022419.RAST.CDS.2870 or Clostridiales_incertae_sedis_nov_ERR1022419.RAST.CDS.3788)
   MetaNetX MNXR103197

76. Putrescine-ABC transport, EC 3.6.3.31
   ATP [cytosol] + H2O [cytosol] + Putrescine [extracellular space] -> ADP [cytosol] + H+ [cytosol] + phosphate [cytosol] + Putrescine [cytosol]
   Genes: Clostridiales_incertae_sedis_nov_ERR1022419.RAST.CDS.414 or Clostridiales_incertae_sedis_nov_ERR1022419.RAST.CDS.415 or Clostridiales_incertae_sedis_nov_ERR1022419.RAST.CDS.413
   MetaNetX MNXR29076

77. Transport of Pyridoxal
   Pyridoxal [extracellular space] <-> Pyridoxal [cytosol]
   MetaNetX MNXR103370

78. riboflavin transport in via proton symport reversible
   H+ [extracellular space] + Riboflavin [extracellular space] <-> H+ [cytosol] + Riboflavin [cytosol]
   Genes: Clostridiales_incertae_sedis_nov_ERR1022419.RAST.CDS.2849
   MetaNetX MNXR4624

79. L-serine reversible transport via proton symport
   H+ [extracellular space] + L-serine [extracellular space] <-> H+ [cytosol] + L-serine [cytosol]
   MetaNetX MNXR104352

80. sulfate transport in via proton symport
   H+ [extracellular space] + sulfate [extracellular space] <-> H+ [cytosol] + sulfate [cytosol]
   MetaNetX MNXR4870

81. spermidine transport via ABC system, EC 3.6.3.31
   ATP [cytosol] + H2O [cytosol] + Spermidine [extracellular space] -> ADP [cytosol] + H+ [cytosol] + phosphate [cytosol] + Spermidine [cytosol]
   Genes: Clostridiales_incertae_sedis_nov_ERR1022419.RAST.CDS.414 or Clostridiales_incertae_sedis_nov_ERR1022419.RAST.CDS.415 or Clostridiales_incertae_sedis_nov_ERR1022419.RAST.CDS.413
   MetaNetX MNXR29075

82. succinate transport via proton symport
   H+ [extracellular space] + Succinate [extracellular space] <-> H+ [cytosol] + Succinate [cytosol]
   MetaNetX MNXR4949

83. Thiamine Transport in via Proton Antiport
   H+ [cytosol] + Thiamin [extracellular space] <-> H+ [extracellular space] + Thiamin [cytosol]
   Genes: Clostridiales_incertae_sedis_nov_ERR1022419.RAST.CDS.4052 or Clostridiales_incertae_sedis_nov_ERR1022419.RAST.CDS.3816 or Clostridiales_incertae_sedis_nov_ERR1022419.RAST.CDS.103 or Clostridiales_incertae_sedis_nov_ERR1022419.RAST.CDS.1230 or Clostridiales_incertae_sedis_nov_ERR1022419.RAST.CDS.482 or Clostridiales_incertae_sedis_nov_ERR1022419.RAST.CDS.3373 or Clostridiales_incertae_sedis_nov_ERR1022419.RAST.CDS.93
   MetaNetX MNXR104829

84. L-threonine reversible transport via proton symport
   H+ [extracellular space] + L-threonine [extracellular space] <-> H+ [cytosol] + L-threonine [cytosol]
   MetaNetX MNXR5067

85. L-tryptophan reversible transport via proton symport
   H+ [extracellular space] + L-tryptophan [extracellular space] <-> H+ [cytosol] + L-tryptophan [cytosol]
   MetaNetX MNXR5145

86. uracil transport in via proton symport
   H+ [extracellular space] + uracil [extracellular space] -> H+ [cytosol] + uracil [cytosol]
   Genes: Clostridiales_incertae_sedis_nov_ERR1022419.RAST.CDS.3797 or (Clostridiales_incertae_sedis_nov_ERR1022419.RAST.CDS.3816 or Clostridiales_incertae_sedis_nov_ERR1022419.RAST.CDS.4052 or Clostridiales_incertae_sedis_nov_ERR1022419.RAST.CDS.103 or Clostridiales_incertae_sedis_nov_ERR1022419.RAST.CDS.1230 or Clostridiales_incertae_sedis_nov_ERR1022419.RAST.CDS.482 or Clostridiales_incertae_sedis_nov_ERR1022419.RAST.CDS.93 or Clostridiales_incertae_sedis_nov_ERR1022419.RAST.CDS.3373)

87. L-valine transport via ABC system
   ATP [cytosol] + H2O [cytosol] + L-valine [extracellular space] -> ADP [cytosol] + H+ [cytosol] + phosphate [cytosol] + L-valine [cytosol]
   Genes: Clostridiales_incertae_sedis_nov_ERR1022419.RAST.CDS.3173
   MetaNetX MNXR5322

88. L-valine reversible transport via proton symport
   H+ [extracellular space] + L-valine [extracellular space] <-> H+ [cytosol] + L-valine [cytosol]
   Genes: Clostridiales_incertae_sedis_nov_ERR1022419.RAST.CDS.1806 or Clostridiales_incertae_sedis_nov_ERR1022419.RAST.CDS.264
   MetaNetX MNXR5323

89. xanthine transport in via proton symport
   H+ [extracellular space] + Xanthine [extracellular space] -> H+ [cytosol] + Xanthine [cytosol]
   Genes: Clostridiales_incertae_sedis_nov_ERR1022419.RAST.CDS.132

90. D-Xylose Reversible Transport
   aldehydo-D-xylose [extracellular space] <-> aldehydo-D-xylose [cytosol]
   Genes: Clostridiales_incertae_sedis_nov_ERR1022419.RAST.CDS.3551
   MetaNetX MNXR105270

91. Active Transport
   Sodium [extracellular space] + (R)-Pantothenate [extracellular space] <-> Sodium [cytosol] + (R)-Pantothenate [cytosol]
   Genes: Clostridiales_incertae_sedis_nov_ERR1022419.RAST.CDS.4107

92. Major Facilitator (Mfs) Tcdb:2.A.18.6.3
   L-glutamate [extracellular space] + Sodium [extracellular space] -> L-glutamate [cytosol] + Sodium [cytosol]
   Genes: Clostridiales_incertae_sedis_nov_ERR1022419.RAST.CDS.171 or Clostridiales_incertae_sedis_nov_ERR1022419.RAST.CDS.3390

93. cobalt transport in/out via permease (no H+)
   Co2+ [cytosol] <-> Co2+ [extracellular space]
   Genes: Clostridiales_incertae_sedis_nov_ERR1022419.RAST.CDS.455
   MetaNetX MNXR82021

94. Cobalt transport via ABC system
   ATP [cytosol] + Co2+ [extracellular space] + H2O [cytosol] -> ADP [cytosol] + Co2+ [cytosol] + H+ [cytosol] + phosphate [cytosol]
   Genes: Clostridiales_incertae_sedis_nov_ERR1022419.RAST.CDS.2828 or Clostridiales_incertae_sedis_nov_ERR1022419.RAST.CDS.2829 or Clostridiales_incertae_sedis_nov_ERR1022419.RAST.CDS.2830 or Clostridiales_incertae_sedis_nov_ERR1022419.RAST.CDS.2831
   MetaNetX MNXR82019

95. Copper transport via ABC system, EC 3.6.3.4
   ATP [cytosol] + Cu2+ [extracellular space] + H2O [cytosol] -> ADP [cytosol] + Cu2+ [cytosol] + H+ [cytosol] + phosphate [cytosol]
   Genes: Clostridiales_incertae_sedis_nov_ERR1022419.RAST.CDS.1820 or Clostridiales_incertae_sedis_nov_ERR1022419.RAST.CDS.4135 or Clostridiales_incertae_sedis_nov_ERR1022419.RAST.CDS.3577
   MetaNetX MNXR19990

96. Copper export via ATPase, EC 3.6.3, 3.6.3.4
   ATP [cytosol] + Cu2+ [cytosol] + H2O [cytosol] -> ADP [cytosol] + Cu2+ [extracellular space] + H+ [cytosol] + phosphate [cytosol]
   Genes: Clostridiales_incertae_sedis_nov_ERR1022419.RAST.CDS.4135 or Clostridiales_incertae_sedis_nov_ERR1022419.RAST.CDS.1820 or Clostridiales_incertae_sedis_nov_ERR1022419.RAST.CDS.3577
   MetaNetX MNXR19990

97. Potassium ABC transporter, EC 3.6.3.10, 3.6.3.12
   ATP [cytosol] + H2O [cytosol] + potassium [extracellular space] -> ADP [cytosol] + H+ [cytosol] + potassium [cytosol] + phosphate [cytosol]
   Genes: Clostridiales_incertae_sedis_nov_ERR1022419.RAST.CDS.3335 or Clostridiales_incertae_sedis_nov_ERR1022419.RAST.CDS.3333 or Clostridiales_incertae_sedis_nov_ERR1022419.RAST.CDS.3334

98. potassium transport via uniport reversible (facilitated diffusion)
   potassium [extracellular space] <-> potassium [cytosol]
   MetaNetX MNXR3189

99. potassium proton antiporter irreversible
   H+ [extracellular space] + potassium [cytosol] -> H+ [cytosol] + potassium [extracellular space]
   Genes: Clostridiales_incertae_sedis_nov_ERR1022419.RAST.CDS.2655

100. potassium irreversible transport  via proton symport
   H+ [extracellular space] + potassium [extracellular space] -> H+ [cytosol] + potassium [cytosol]
   Genes: Clostridiales_incertae_sedis_nov_ERR1022419.RAST.CDS.2657 or Clostridiales_incertae_sedis_nov_ERR1022419.RAST.CDS.2656

101. Zinc transport out via antiport
   H+ [extracellular space] + potassium [extracellular space] + Zinc [cytosol] <-> H+ [cytosol] + potassium [cytosol] + Zinc [extracellular space]
   MetaNetX MNXR27629

102. L-lysine reversible transport via proton symport
   H+ [extracellular space] + L-lysine [extracellular space] <-> H+ [cytosol] + L-lysine [cytosol]
   Genes: Clostridiales_incertae_sedis_nov_ERR1022419.RAST.CDS.1934
   MetaNetX MNXR3355

103. L-lysine transport out via proton antiport (cytoplasm to extracellular)
   H+ [extracellular space] + L-lysine [cytosol] -> H+ [cytosol] + L-lysine [extracellular space]

104. magnesium transport via ABC system, EC 3.6.3.2
   ATP [cytosol] + H2O [cytosol] + magnesium [extracellular space] -> ADP [cytosol] + H+ [cytosol] + magnesium [cytosol] + phosphate [cytosol]
   MetaNetX MNXR3513

105. magnesium transport in/out via permease (no H+)
   magnesium [cytosol] <-> magnesium [extracellular space]
   Genes: Clostridiales_incertae_sedis_nov_ERR1022419.RAST.CDS.455
   MetaNetX MNXR3516